A KEGG organism pathway
Organism: Geomonas paludis (Prokaryotes > Bacteria > Thermodesulfobacteriota > Geomonas)
Genes are placed on KEGG's reference pathway by orthology. The organism may not use every step.

Reactions:
trans-3-Chloro-2-propene-1-ol => trans-3-Chloroallyl aldehyde. trans-3-Chloro-2-propene-1-ol + NAD+ <=> trans-3-Chloroallyl aldehyde + NADH + H+ (R05233, EC 1.1.1.1). Catalysed by alcohol dehydrogenase: M1B72_06475.
cis-3-Chloro-2-propene-1-ol => cis-3-Chloroallyl aldehyde. cis-3-Chloro-2-propene-1-ol + NAD+ <=> cis-3-Chloroallyl aldehyde + NADH + H+ (R05234, EC 1.1.1.1). Catalysed by alcohol dehydrogenase: M1B72_06475.
Acetylene => Ethylene. Acetylene + Reduced ferredoxin + 2 H+ + ATP + H2O <=> Ethylene + Oxidized ferredoxin + ADP + Orthophosphate (R05496, EC 1.18.6.1). Catalysed by nitrogenase molybdenum-iron protein alpha chain: nifD (M1B72_11400); nitrogenase iron protein NifH: M1B72_07025, nifH (M1B72_11405); nitrogenase molybdenum-iron protein beta chain: nifK (M1B72_11395).

The pathway described above: Chloroalkane and chloroalkene degradation - Geomonas paludis
KEGG pathway gpl00625
Class: Metabolism > Xenobiotics biodegradation and metabolism
